Organism: Quercus lobata
Source: ValleyoakCyc enzyme list, placed on PMN pathways by enzyme name (computationally predicted pathway/genome database)

Steps:
1. H+ + sulfate + ATP => adenosine 5'-phosphosulfate + diphosphate (EC 2.7.7.4)
   enzyme: sulfate adenylyltransferase, encoded by QL06P000092, QL06P000744, QL02P011178, QL02P011257
2. adenosine 5'-phosphosulfate + 2 glutathione => 2 H+ + sulfite + AMP + glutathione disulfide (EC 1.8.4.9)
   no enzyme is linked to this step in the database
3. sulfite + 6 reduced ferredoxin [iron-sulfur] cluster + 8 H+ => hydrogen sulfide + 6 oxidized ferredoxin [iron-sulfur] cluster + 3 H2O (EC 1.8.7.1)
   enzyme: octaheme sulfite reductase, encoded by QL01P004494, QL01P004587

Genes (6): QL06P000092, QL06P000744, QL02P011178, APS2, QL01P004494, QL01P004587

This is the pathway assimilatory sulfate reduction II

Identifier: SULFMETII-PWY
Synonyms: sulfur metabolism; sulfur assimilation
Pathway class: Assimilatory Sulfate Reduction
Linked pathways: adenosine 5'-phosphosulfate -> sulfate activation for sulfonation; hydrogen sulfide -> L-cysteine biosynthesis I
Evidence in the reference record: computational

Summary (from the reference record of this pathway):
Plants serve as nutritional sulfur sources for animals. In higher plants, sulfur metabolism starts with sulfate which is acquired from soil by plant roots. The uptake of sulfate into roots and subsequent transport to leaves are mediated by sulfate transporter(s). Sulfate must be reduced before it can be incorporated into organic compounds. The reduction of sulfate to sulfide involves several intermediates. First, sulfur is activated to APS (adenosine 5'-phosphosulfate). Next, the activated form, APS, enters either the reductive sulfate assimilation pathway involving APS reductase and sulfite reductase, or the sulfation pathway involving APS kinase. The sulfation pathway is a minor pathway for sulfate assimilation. Its product PAPS is used as a sulfuryl donor in sulfotransferase reactions where a sulfate group is added to an oxygen moiety to form a sulfate ester bond. One example is the biosynthesis of glucosinolates. In the reductive assimilation pathway, sulfide is incorporated into cysteine, and later into methionine (L-methionine biosynthesis II (plants)), which are the two major sulfur-containing organic compounds in plants. Interesting points of the pathway enzymes: OAS thiol-lyase (OAS-TL) and serine acetyltransferase (SAT) can form an enzyme complex and the formation of the complex is thought to play an important role in enzyme regulation. In the complex form, SAT activity is high, whereas OAS-TL activity is low. When the complex dissociates, SAT becomes inactive and OAS-TL is more active. The formation of the complex is regulated by the concentration of OAS (O-acetylserine) and sulfide, where OAS triggers the dissociation of the complex and sulfide counteracts the effect of OAS. When sulfur supply is available, the enzyme complex forms and more OAS accumulate by active SAT. OAS is subsequently converted to cysteine by free, unbound OAS-TL which is in excess supply in the cell. When the plant is under deficient sulfur supply, OAS accumulates as a result. OAS triggers the dissociation of the complex and SAT becomes inactive to ensure no additional OAS is generated. Regulation of the pathway: In addition to the above mentioned enzyme regulation mechanism, sulfate assimilation is developmentally regulated. The highest activities of sulfate assimilation enzymes are found in growing tissues including young leaves and root tips where there is a high demand for cysteine and metionine for protein biosynthesis. The pathway is also regulated by supply of the reductants, glutathione for APS reductase and ferredoxin for sulfite reductase. In photosynthetic leaves, photosynthesis is the ultimate source of electrons. In leaves, the activity of sulfite reductase was shown directly linked to circadian phasing. Gene expression of sulfate assimilation enzymes is also found induced by sulfur deficiency conditions, exposure of plants to heavy metals, and oxidative stress. See more in reviews[PMID 16307301].
